Agmatine biosynthesis in Pseudomonas duriflava

Class: Amine and polyamine biosynthesis. Proteins placed by automatic annotation (unreviewed entries).

Sub-pathway: agmatine from L-arginine
Step 1 of 1: arginine decarboxylase (EC 4.1.1.19). Genes: speA (IQ22_00083, A0A562QNQ5)
  L-arginine + H(+) = agmatine + CO2 [RHEA:17641]
